Polypeptide chain elongation in Candidatus Nitrosoglobus terrae

Class: Protein biosynthesis. Proteins placed by automatic annotation (unreviewed entries).

Other members. Genes: efp (TAO_0566, A0A1Q2SLB5)
